Pathway: Cell cycle - Caulobacter - Candidatus Midichloria mitochondrii
KEGG pathway mmn04112
Organism: Candidatus Midichloria mitochondrii (Prokaryotes > Bacteria > Alphaproteobacteria > Midichloria)
Derived from the reference map by orthology, which does not show that the pathway is active here.
Class: Cellular Processes > Cell growth and death

Interactions and regulation (reference wiring, genes placed by orthology)
- dnaA induces expression of dnaB.

Genes
- lon (midi_00436): ATP-dependent protease La [K01338; EC 3.4.21.53]
- clpP (midi_00778): ATP-dependent Clp protease proteolytic subunit [K01358; EC 3.4.21.92]
- dnaA (midi_00001): chromosomal replication initiation protein dnaA [K02313]
- dnaB (midi_00248): replicative DNA helicase [K02314; EC 5.6.2.3]
- midi_01141: N-acetylglucosaminyl transferase [K02563; EC 2.4.1.227]
- ftsZ (midi_00222): FtsZ, Cell division GTPase [K03531]
- clpX (midi_00779): ATP-dependent protease ATP-binding subunit [K03544]
- ftsW (midi_00617): cell division protein [K03588; EC 2.4.99.28]
- ftsA (midi_01207): cell division protein ftsA [K03590]
- midi_00175: putative zinc metalloprotease [K11749; EC 3.4.24.-]
